Organism: Homo sapiens

Components:
- CDC123 (Translation initiation factor eIF2 assembly protein, UniProt O75794)
- ETHE1 (Persulfide dioxygenase ETHE1, mitochondrial, UniProt O95571)
- EIF2S1 (Eukaryotic translation initiation factor 2 subunit 1, UniProt P05198)
- EIF2S2 (Eukaryotic translation initiation factor 2 subunit 2, UniProt P20042)
- EIF2S3 (Eukaryotic translation initiation factor 2 subunit 3, UniProt P41091)
- PRMT7 (Protein arginine N-methyltransferase 7, UniProt Q9NVM4)

hu.MAP: huMAP3_08129.1
Evidence: machine learning method evidence used in automatic assertion (ECO:0008004)

Complex: Predicted complex CDC123-EIF2S1-EIF2S2-EIF2S3 and others
Complex Portal accession: CPX-24840